One subsystem of KBase model GCF_001412575.1, a genome-scale metabolic model of Limnohabitans sp. 103DPR2: 6 reactions and 6 genes.
The model file names no subsystems; reactions are grouped by the subsystem or pathway that their identifiers have in BiGG, VMH, KEGG or MetaCyc, so a group may be only a fragment of its pathway.

- NADP + UDP-MurNAc <=> NADPH + H+ + UDP-N-acetylglucosamine enolpyruvate in the cytosol. UDP-N-acetylmuramate:NADP+ oxidoreductase (EC 1.1.1.158, 1.3.1.98), encoded by L103DPR2_RS11665. KEGG R03192.
- UDP-N-acetylglucosamine + Phosphoenolpyruvate <=> Phosphate + UDP-N-acetylglucosamine enolpyruvate in the cytosol. Phosphoenolpyruvate:UDP-N-acetyl-D-glucosamine 1-carboxyvinyl-transferase (EC 2.5.1.7), encoded by L103DPR2_RS03660. KEGG R00660.
- Acetyl-CoA + D-Glucosamine1-phosphate => CoA + H+ + N-Acetyl-D-glucosamine1-phosphate in the cytosol. Acetyl-CoA:D-glucosamine-1-phosphate N-acetyltransferase (EC 2.3.1.157), encoded by L103DPR2_RS13815. KEGG R05332.
- UTP + N-Acetyl-D-glucosamine1-phosphate <=> PPi + UDP-N-acetylglucosamine in the cytosol. UTP:N-acetyl-alpha-D-glucosamine-1-phosphate uridylyltransferase (EC 2.7.7.23), encoded by L103DPR2_RS13815. KEGG R00416.
- UDP-N-acetylglucosamine <=> UDP-N-acetyl-D-galactosamine in the cytosol. UDP-N-acetyl-D-glucosamine 4-epimerase (EC 5.1.3.2, 5.1.3.7), encoded by L103DPR2_RS13410 and L103DPR2_RS12610. KEGG R00418.
- D-Glucosamine1-phosphate <=> D-Glucosamine phosphate in the cytosol. D-Glucosamine 1-phosphate 1,6-phosphomutase (EC 5.4.2.10), encoded by L103DPR2_RS10140. KEGG R02060.

Genes: L103DPR2_RS13410, L103DPR2_RS12610, L103DPR2_RS11665, L103DPR2_RS03660, L103DPR2_RS13815, L103DPR2_RS10140

Subsystem: Amino sugar and nucleotide sugar metabolism